# Carotenoid biosynthesis - Bartonella kosoy
KEGG pathway bky00906
Organism: Bartonella kosoy (Prokaryotes > Bacteria > Alphaproteobacteria > Bartonella)
Projected from a reference pathway through KEGG orthologs, so not all of it need apply to this organism.
Class: Metabolism > Metabolism of terpenoids and polyketides

Reactions
- Geranylgeranyl diphosphate => Prephytoene diphosphate. 2 Geranylgeranyl diphosphate <=> Diphosphate + Prephytoene diphosphate (R02065, EC 2.5.1.32). Catalysed by 15-cis-phytoene synthase: D1093_05745.
- Prephytoene diphosphate => 15-cis-Phytoene. Prephytoene diphosphate <=> Diphosphate + 15-cis-Phytoene (R04218, EC 2.5.1.32). Catalysed by 15-cis-phytoene synthase: D1093_05745.
- Prephytoene diphosphate => 15-cis-Phytoene. Prephytoene diphosphate <=> all-trans-Phytoene + Diphosphate (R07270, EC 2.5.1.32). Catalysed by 15-cis-phytoene synthase: D1093_05745.
